Nitrogen metabolism - Humibacter sp. BT305
KEGG pathway hum00910
Organism: Humibacter sp. BT305 (Prokaryotes > Bacteria > Actinomycetota > Humibacter)
Derived from the reference map by orthology, which does not show that the pathway is active here.
Class: Metabolism > Energy metabolism

Reactions:
* Carbamoyl phosphate => Carbamate. ATP + Carbamate <=> ADP + Carbamoyl phosphate (R01395, EC 2.7.2.2). Catalysed by carbamate kinase: DVJ78_12225.
* Ammonia => L-Glutamine. ATP + L-Glutamate + Ammonia <=> ADP + Orthophosphate + L-Glutamine (R00253, EC 6.3.1.2). Catalysed by glutamine synthetase: DVJ78_11095, glnA (DVJ78_11115).
* L-Glutamate <=> Ammonia. L-Glutamate + NAD+ + H2O <=> 2-Oxoglutarate + Ammonia + NADH + H+ (R00243, EC 1.4.1.3). Catalysed by glutamate dehydrogenase (NAD(P)+): DVJ78_03860.
* L-Glutamate <=> Ammonia. L-Glutamate + NADP+ + H2O <=> 2-Oxoglutarate + Ammonia + NADPH + H+ (R00248, EC 1.4.1.13, 1.4.1.3). Catalysed by glutamate dehydrogenase (NAD(P)+): DVJ78_03860; glutamate synthase (NADPH) large chain: DVJ78_11620; glutamate synthase (NADPH) small chain: DVJ78_11625.
* L-Glutamine => L-Glutamate. 2 L-Glutamate + NADP+ <=> L-Glutamine + 2-Oxoglutarate + NADPH + H+ (R00114, EC 1.4.1.13). Catalysed by glutamate synthase (NADPH) large chain: DVJ78_11620; glutamate synthase (NADPH) small chain: DVJ78_11625.
* CO2 => HCO3-. HCO3- + H+ <=> CO2 + H2O (R10092, EC 4.2.1.1). Catalysed by carbonic anhydrase: DVJ78_09690.
* 2-Nitropropane => Nitrite. Ethylnitronate + Oxygen + Reduced FMN <=> Acetaldehyde + Nitrite + FMN + H2O (R00025, EC 1.13.12.16). Catalysed by nitronate monooxygenase: DVJ78_06320.
